Detoxification

Organism: Brassica napus
Source: Plant Reactome R-BNA-9613003

Inferred computationally, by protein orthology, from the curated rice pathway; names of forms and residue numbers follow that pathway's proteins.

Part of: Metabolism and regulation
Child pathways:
- Reactive oxygen species (ROS) homeostasis

Genes (sub-pathways included) (38): BNAC01G39700D, GSBRNA2T00000056001, GSBRNA2T00000352001, GSBRNA2T00016164001, GSBRNA2T00018112001, GSBRNA2T00018608001, GSBRNA2T00019314001, GSBRNA2T00035584001, GSBRNA2T00038954001, GSBRNA2T00045217001, GSBRNA2T00059516001, GSBRNA2T00060251001, GSBRNA2T00065523001, GSBRNA2T00072328001, GSBRNA2T00072849001, GSBRNA2T00072850001, GSBRNA2T00082686001, GSBRNA2T00111774001, GSBRNA2T00113662001, GSBRNA2T00122280001, GSBRNA2T00125195001, GSBRNA2T00127784001, GSBRNA2T00135546001, GSBRNA2T00136881001, GSBRNA2T00147418001, GSBRNA2T00150172001, GSBRNA2T00151767001, GSBRNA2T00156205001, LOC106345704, LOC106360530, LOC106364083, LOC106364984, LOC106385873, LOC106411572, LOC106435636, LOC106452637, LOC106452722, LOC125587591
Oryza sativa Japonica Group genes: CPK13, CPK5, RBOHE, RBOHF